Organism: Madurella mycetomatis. Proteins placed by automatic annotation (unreviewed entries).

Sub-pathway: dehydro-D-arabinono-1,4-lactone from D-arabinose
Step 2 of 2: D-arabinono-1,4-lactone oxidase (EC 1.1.3.37). Genes: MMYC01_203976 (A0A175W6R2)
  D-arabinono-1,4-lactone + O2 = dehydro-D-arabinono-1,4-lactone + H2O2 + H(+) [RHEA:23756]

Not placed at a step:
Other members. Genes: MMYC01_208118 (A0A175VWW3)

Pathway: D-erythroascorbate biosynthesis (cofactor biosynthesis) in Madurella mycetomatis.
